DTDP-L-rhamnose biosynthesis in Lentibacter algarum

Class: Carbohydrate biosynthesis. Proteins placed by automatic annotation (unreviewed entries).

Member: dTDP-4-dehydrorhamnose 3,5-epimerase (EC 5.1.3.13). Genes: SAMN05444486_103665 (A0A1H3MLT0)
  dTDP-4-dehydro-6-deoxy-alpha-D-glucose = dTDP-4-dehydro-beta-L-rhamnose [RHEA:16969]
Member: dTDP-4-dehydrorhamnose reductase (EC 1.1.1.133). Genes: SAMN05444486_103667 (A0A1H3MLP0)
  dTDP-beta-L-rhamnose + NADP(+) = dTDP-4-dehydro-beta-L-rhamnose + NADPH + H(+) [RHEA:21796]
